Organism: Zea mays P39
Source: MaizeGDB_E2P2_P39 E2P2 pathway table (computationally predicted pathway/genome database)

Reaction steps:
1. citrate + coenzyme A + ATP => oxaloacetate + acetyl-CoA + phosphate + ADP (EC 2.3.3.8)
   enzyme: ATP citrate synthase, encoded by Zm00040ab120450, Zm00040ab138760, Zm00040ab146670, Zm00040ab175530, Zm00040ab176500, Zm00040ab217410, Zm00040ab218610, Zm00040ab362160

Genes (8): Zm00040ab120450, Zm00040ab138760, Zm00040ab146670, Zm00040ab175530, Zm00040ab176500, Zm00040ab217410, Zm00040ab218610, Zm00040ab362160

Pathway name: acetyl-CoA biosynthesis III (from citrate)

Identifier: PWY-5172
Pathway class: Acetyl-CoA Biosynthesis
Evidence in the reference record: computational

Summary (from the reference record of this pathway):
Acetyl-CoA is a central metabolite that plays important roles in many aspects of metabolism. In plants, like in animals, mitochondrial acetyl-CoA feeds into the TCA cycle for the generation of energy and reducing power. In the plastid, acetyl-CoA serves as a substrate for de novo fatty acid biosynthesis. In the plant cell cytosol, acetyl-CoA, its derivative malonyl-CoA to be precise, is a precursor for the synthesis of very long chain fatty acids and many secondary metabolites including flavonoids and terpenoids. The distinct pools of acetyl-CoA are generated via different biosynthetic routes in plants. The mitochondrial and plastid acetyl-CoA pools are derived from pyruvate by pyruvate dehydrogenase complex (see pathway pyruvate decarboxylation to acetyl CoA), whereas, the cytosolic pool is derived from citrate and ATP, catalyzed by ATP-citrate lyase. Besides plants, the pathway for acetyl-CoA biosynthesis from cirate, illustrated here, also occurs in vertebrates. In vertebrates, de novo fatty acid biosynthesis and cholesterol genesis are cytosolic processes. The acetyl-CoA synthesized from citrate in the cytosol feeds into these processes.
